# RNA processing > RNA modification > pseudouridylation > tRNA pseudouridine synthase (TruA)

Organism: Gossypium hirsutum
Source: MapMan bin assignment (PLAZA 5.0)

Genes assigned to this bin (12):
Gohir.D06G176200, Gohir.D02G064500, Gohir.D02G067400, Gohir.A01G183800, Gohir.A03G024400, Gohir.D03G144100, Gohir.A02G058800, Gohir.D04G087600, Gohir.A02G061800, Gohir.D01G174800, Gohir.A04G052200, Gohir.A06G168500

Identifier: 16.5.3.1
Parent bin: RNA processing > RNA modification > pseudouridylation
